A KEGG organism pathway
Organism: Trichophyton verrucosum (Eukaryotes > Fungi > Ascomycetes > Eurotiomycetes)
Derived from the reference map by orthology, which does not show that the pathway is active here.

Reaction sequence 1
1) L-2-Aminoadipate + L-Valine + L-Cysteine => delta-(L-2-Aminoadipyl)-L-cysteinyl-D-valine. L-2-Aminoadipate + L-Valine + L-Cysteine + 3 ATP + H2O <=> delta-(L-2-Aminoadipyl)-L-cysteinyl-D-valine + 3 AMP + 3 Diphosphate (R04870, EC 6.3.2.26). Catalysed by N-(5-amino-5-carboxypentanoyl)-L-cysteinyl-D-valine synthase: TRV_00553.
2) delta-(L-2-Aminoadipyl)-L-cysteinyl-D-valine => Isopenicillin N. delta-(L-2-Aminoadipyl)-L-cysteinyl-D-valine + Oxygen <=> Isopenicillin N + 2 H2O (R04872, EC 1.21.3.1). Catalysed by isopenicillin-N synthase: TRV_00552.
3) Isopenicillin N => Penicillin. Isopenicillin N + Acyl-CoA + H2O <=> Penicillin + CoA + L-2-Aminoadipate (R06361, EC 2.3.1.164). Catalysed by isopenicillin-N N-acyltransferase: TRV_00551.

Further reactions
  Cephalosporin C => (7R)-7-(5-Carboxy-5-oxopentanoyl)aminocephalosporinate. Cephalosporin C + H2O + Oxygen <=> (7R)-7-(5-Carboxy-5-oxopentanoyl)aminocephalosporinate + Ammonia + Hydrogen peroxide (R07400, EC 1.4.3.3). Catalysed by D-amino-acid oxidase: TRV_07654.

Other genes on the map
  TRV_01006: acyl-CoA:6-aminopenicillanic-acid- acyltransferase, putative [K19200]

The pathway described above: Penicillin and cephalosporin biosynthesis - Trichophyton verrucosum
KEGG pathway tve00311
Class: Metabolism > Biosynthesis of other secondary metabolites

Modules complete in this genome
  Penicillin biosynthesis, aminoadipate + cycteine + valine => penicillin (M00672)
